A KEGG organism pathway
Organism: Caminicella sporogenes (Prokaryotes > Bacteria > Clostridia > Caminicella)
Derived from the reference map by orthology, which does not show that the pathway is active here.

## Reactions
* 2-Oxoglutarate <=> Succinyl-CoA. 2 Reduced ferredoxin + Succinyl-CoA + CO2 + 2 H+ <=> 2 Oxidized ferredoxin + 2-Oxoglutarate + CoA (R01197, EC 1.2.7.11, 1.2.7.3). Catalysed by 2-oxoglutarate/2-oxoacid ferredoxin oxidoreductase subunit alpha: QNI18_02245, QNI18_10720; 2-oxoglutarate/2-oxoacid ferredoxin oxidoreductase subunit beta: QNI18_02240, QNI18_10715; 2-oxoglutarate ferredoxin oxidoreductase subunit delta: QNI18_02250, QNI18_10725; 2-oxoglutarate ferredoxin oxidoreductase subunit gamma: QNI18_02235, QNI18_10710.
* Succinyl-CoA <=> Succinate. Succinyl-CoA + Acetate <=> Acetyl-CoA + Succinate (R10343, EC 2.8.3.18). Catalysed by succinyl-CoA:acetate CoA-transferase: QNI18_02005, QNI18_03305.
* Fumarate <=> (S)-Malate. (S)-Malate <=> Fumarate + H2O (R01082, EC 4.2.1.2). Catalysed by fumarate hydratase subunit alpha: QNI18_07210; fumarate hydratase subunit beta: QNI18_07215.
* Pyruvate <=> Acetyl-CoA. 2 Reduced ferredoxin + Acetyl-CoA + CO2 + 2 H+ <=> 2 Oxidized ferredoxin + Pyruvate + CoA (R01196, EC 1.2.7.1, 1.2.7.11). Catalysed by 2-oxoglutarate/2-oxoacid ferredoxin oxidoreductase subunit alpha: QNI18_02245, QNI18_10720; 2-oxoglutarate/2-oxoacid ferredoxin oxidoreductase subunit beta: QNI18_02240, QNI18_10715; pyruvate-ferredoxin/flavodoxin oxidoreductase: nifJ (QNI18_03770).
* Oxaloacetate => Phosphoenolpyruvate. ATP + Oxaloacetate <=> ADP + Phosphoenolpyruvate + CO2 (R00341, EC 4.1.1.49). Catalysed by phosphoenolpyruvate carboxykinase (ATP): QNI18_00690.
* Pyruvate => Oxaloacetate. ATP + Pyruvate + HCO3- <=> ADP + Orthophosphate + Oxaloacetate (R00344, EC 6.4.1.1). Catalysed by pyruvate carboxylase: QNI18_07280.

The pathway described above: Citrate cycle (TCA cycle) - Caminicella sporogenes
KEGG pathway cspo00020
Class: Metabolism > Carbohydrate metabolism

The citrate cycle (TCA cycle, Krebs cycle) is an important aerobic pathway for the final steps of the oxidation of carbohydrates and fatty acids. The cycle starts with acetyl-CoA, the activated form of acetate, derived from glycolysis and pyruvate oxidation for carbohydrates and from beta oxidation of fatty acids. The two-carbon acetyl group in acetyl-CoA is transferred to the four-carbon compound of oxaloacetate to form the six-carbon compound of citrate. In a series of reactions two carbons in citrate are oxidized to CO2 and the reaction pathway supplies NADH for use in the oxidative phosphorylation and other metabolic processes. The pathway also supplies important precursor metabolites including 2-oxoglutarate. At the end of the cycle the remaining four-carbon part is transformed back to oxaloacetate. According to the genome sequence data, many organisms seem to lack genes for the full cycle, but contain genes for specific segments.

## Modules complete in this genome
* Gluconeogenesis, oxaloacetate => fructose-6P (M00003)
* Pyruvate oxidation, pyruvate => acetyl-CoA (M00307)
